A KEGG organism pathway
Organism: Olsenella uli (Prokaryotes > Bacteria > Actinomycetota > Olsenella)
Genes are placed on KEGG's reference pathway by orthology. The organism may not use every step.

Reactions:
* L-Methionine => S-Adenosyl-L-methionine. Orthophosphate + Diphosphate + S-Adenosyl-L-methionine <=> ATP + L-Methionine + H2O (R00177, EC 2.5.1.6). Catalysed by S-adenosylmethionine synthetase: Olsu_1074.
* cis-beta-D-Glucosyl-2-hydroxycinnamate => cis-2-Hydroxycinnamate. cis-beta-D-Glucosyl-2-hydroxycinnamate + H2O <=> cis-2-Hydroxycinnamate + D-Glucose (R04998, EC 3.2.1.21). Catalysed by beta-glucosidase: Olsu_0060, Olsu_1723, Olsu_1724, Olsu_1725.

Name of this pathway: Biosynthesis of various plant secondary metabolites - Olsenella uli
KEGG pathway ols00999
Class: Metabolism > Biosynthesis of other secondary metabolites
